Organism: Zostera marina
Source: ZmarinaCyc enzyme list, placed on PMN pathways by enzyme name (computationally predicted pathway/genome database)

Reaction steps:
1. ATP + CMP <=> ADP + CDP (EC 2.7.4.14, 2.7.4.25)
   enzyme: CMP kinase, encoded by Zosma04g10790, Zosma01g00110, Zosma06g23640, Zosma07g01580
2. ATP + CDP => ADP + CTP (EC 2.7.4.6)
   no enzyme is linked to this step in the database

Genes (4): Zosma04g10790, Zosma01g00110, Zosma06g23640, Zosma07g01580

This is the pathway CMP phosphorylation

Identifier: PWY-7205
Pathway class: Pyrimidine Nucleotide Salvage
Part of: superpathway of pyrimidine ribonucleosides salvage
Linked pathways: CMP -> pyrimidine ribonucleosides salvage I
Evidence in the reference record: experimental
